Pathway: Tryptophan metabolism - Agrobacterium salinitolerans
KEGG pathway asal00380
Organism: Agrobacterium salinitolerans (Prokaryotes > Bacteria > Alphaproteobacteria > Agrobacterium)
The steps and any description are KEGG's general ones. This genome's genes are matched to them by orthology.
Only part of this genome's gene assignments is listed here.
Class: Metabolism > Amino acid metabolism

Reactions
- 3-Hydroxyanthranilate => Cinnavalininate. 2 3-Hydroxyanthranilate + 4 Oxygen <=> Cinnavalininate + 2 Superoxide + 2 Hydrogen peroxide + 2 H+ (R02670, EC 1.11.1.21, 1.11.1.6). Catalysed by catalase: catE (CFBP5507_23855); catalase-peroxidase: katG (CFBP5507_15900).
- Indole-3-acetaldehyde => Indole-3-acetate. Indole-3-acetaldehyde + NAD+ + H2O <=> Indole-3-acetate + NADH + H+ (R02678, EC 1.2.1.3). Catalysed by aldehyde dehydrogenase (NAD+): CFBP5507_19175, CFBP5507_21760, CFBP5507_23685, CFBP5507_24185.
- (Indol-3-yl)acetamide => Indole-3-acetate. (Indol-3-yl)acetamide + H2O <=> Indole-3-acetate + Ammonia (R03096, EC 3.5.1.-). Catalysed by indoleacetamide hydrolase: iaaH (CFBP5507_27310).
- 2-Oxoadipate => Glutaryl-CoA. 2-Oxoadipate + CoA + NAD+ <=> Glutaryl-CoA + CO2 + NADH + H+ (R01933, EC 1.2.1.-). Catalysed by dihydrolipoyl dehydrogenase: lpdA (CFBP5507_05495), lpdA (CFBP5507_11925); 2-oxoglutarate dehydrogenase E2 component (dihydrolipoamide succinyltransferase): odhB (CFBP5507_11940).
- Acetoacetyl-CoA => Acetyl-CoA. 2 Acetyl-CoA <=> CoA + Acetoacetyl-CoA (R00238, EC 2.3.1.9). Catalysed by acetyl-CoA C-acetyltransferase: CFBP5507_00710, CFBP5507_12635, CFBP5507_20410.
- 5-Hydroxyindoleacetaldehyde => 5-Hydroxyindoleacetate. 5-Hydroxyindoleacetaldehyde + NAD+ + H2O <=> 5-Hydroxyindoleacetate + H+ + NADH (R04903, EC 1.2.1.3). Catalysed by aldehyde dehydrogenase (NAD+): CFBP5507_19175, CFBP5507_21760, CFBP5507_23685, CFBP5507_24185.
